Polyamine metabolism > spermidine biosynthesis
Populus trichocarpa, MapMan bin assignment (PLAZA 5.0)

Identifier: 8.2
Parent bin: Polyamine metabolism
Child terms with annotated genes: Polyamine metabolism > spermidine biosynthesis > S-adenosyl methionine decarboxylase (6); Polyamine metabolism > spermidine biosynthesis > spermidine synthase (2); Polyamine metabolism > spermidine biosynthesis > spermine synthase (2); Polyamine metabolism > spermidine biosynthesis > thermospermine synthase (3)

Polyamine metabolism > spermidine biosynthesis > S-adenosyl methionine decarboxylase (6):
- LOC127903880 (S-adenosylmethionine decarboxylase proenzyme-like)
- LOC7468377 (S-adenosylmethionine decarboxylase proenzyme)
- LOC7469101 (S-adenosylmethionine decarboxylase proenzyme 4)
- LOC7489389 (S-adenosylmethionine decarboxylase proenzyme)
- LOC7489418 (S-adenosylmethionine decarboxylase proenzyme)
- LOC7497993 (S-adenosylmethionine decarboxylase proenzyme 4)

Polyamine metabolism > spermidine biosynthesis > spermidine synthase (2):
- LOC7459055 (spermidine synthase 1)
- LOC7471485 (spermidine synthase 1)

Polyamine metabolism > spermidine biosynthesis > spermine synthase (2):
LOC7465536, LOC7489825

Polyamine metabolism > spermidine biosynthesis > thermospermine synthase (3):
- LOC7473401 (thermospermine synthase ACAULIS5)
- LOC7491997 (thermospermine synthase ACAULIS5)
- LOC7498087 (thermospermine synthase ACAULIS5)
